A KEGG organism pathway
Organism: Candidatus Sumerlaea chitinivorans (Prokaryotes > Bacteria > Bacteria incertae sedis > Sumerlaea)
Derived from the reference map by orthology, which does not show that the pathway is active here.

Reaction sequence 1
1. UMP <=> UDP. ATP + UMP <=> ADP + UDP (R00158, EC 2.7.4.22). Catalysed by uridylate kinase: BRCON_2512.
2. UDP <=> UTP. ATP + UDP <=> ADP + UTP (R00156, EC 2.7.4.6). Catalysed by nucleoside-diphosphate kinase: BRCON_2117.
3. UTP => CTP. ATP + UTP + Ammonia <=> ADP + Orthophosphate + CTP (R00571, EC 6.3.4.2). Catalysed by CTP synthase: BRCON_2299. Alternatively: ATP + UTP + L-Glutamine + H2O <=> ADP + Orthophosphate + CTP + L-Glutamate (R00573, EC 6.3.4.2). Catalysed by CTP synthase: BRCON_2299.
4. CTP <=> CDP. ATP + CDP <=> ADP + CTP (R00570, EC 2.7.4.6). Catalysed by nucleoside-diphosphate kinase: BRCON_2117.

Reaction sequence 2
1. L-Glutamine => Carbamoyl phosphate. 2 ATP + L-Glutamine + HCO3- + H2O <=> 2 ADP + Orthophosphate + L-Glutamate + Carbamoyl phosphate (R00575, EC 6.3.5.5). Catalysed by carbamoyl-phosphate synthase large subunit: BRCON_0522; carbamoyl-phosphate synthase small subunit: BRCON_1732.
2. Carbamoyl phosphate => N-Carbamoyl-L-aspartate. Carbamoyl phosphate + L-Aspartate <=> Orthophosphate + N-Carbamoyl-L-aspartate (R01397, EC 2.1.3.2). Catalysed by aspartate carbamoyltransferase catalytic subunit: BRCON_0883.
3. N-Carbamoyl-L-aspartate <=> (S)-Dihydroorotate. (S)-Dihydroorotate + H2O <=> N-Carbamoyl-L-aspartate (R01993, EC 3.5.2.3). Catalysed by dihydroorotase: BRCON_1519.
4. (S)-Dihydroorotate <=> Orotate. (S)-Dihydroorotate + Fumarate <=> Orotate + Succinate (R01867, EC 1.3.98.1). Catalysed by dihydroorotate dehydrogenase (fumarate): BRCON_0449. Alternatively: (S)-Dihydroorotate + NAD+ <=> Orotate + H+ + NADH (R01869, EC 1.3.1.14). Catalysed by dihydroorotate dehydrogenase electron transfer subunit: BRCON_1889; dihydroorotate dehydrogenase (NAD+) catalytic subunit: BRCON_2018.
5. Orotate + 5-Phospho-alpha-D-ribose 1-diphosphate <=> Orotidine 5'-phosphate. Orotidine 5'-phosphate + Diphosphate <=> Orotate + 5-Phospho-alpha-D-ribose 1-diphosphate (R01870, EC 2.4.2.10). Catalysed by orotate phosphoribosyltransferase: BRCON_1962.
6. Orotidine 5'-phosphate => UMP. Orotidine 5'-phosphate <=> UMP + CO2 (R00965, EC 4.1.1.23). Catalysed by orotidine-5'-phosphate decarboxylase: BRCON_2811.

Reaction sequence 3 (genes listed for only part of it)
1. UDP => dUDP. dUDP + Thioredoxin disulfide + H2O <=> Thioredoxin + UDP (R02018, EC 1.17.4.1). Catalysed by ribonucleoside-diphosphate reductase alpha chain: BRCON_2121.
2. dUDP <=> dUTP. ATP + dUDP <=> ADP + dUTP (R02331, EC 2.7.4.6). Catalysed by nucleoside-diphosphate kinase: BRCON_2117.
3. dUTP => dUMP. dUTP + H2O <=> dUMP + Diphosphate (R02100, EC 3.6.1.23). Catalysed by dUTP diphosphatase: BRCON_1243.
4. dUMP => dTMP. Reaction R02101 or R06613. No gene is listed for this step.
5. dTMP => dTDP. ATP + dTMP <=> ADP + dTDP (R02094, EC 2.7.4.9). Catalysed by dTMP kinase: BRCON_0338.
6. dTDP <=> dTTP. ATP + dTDP <=> ADP + dTTP (R02093, EC 2.7.4.6). Catalysed by nucleoside-diphosphate kinase: BRCON_2117.

Reaction sequence 4
1. ADP => dADP. dADP + Thioredoxin disulfide + H2O <=> Thioredoxin + ADP (R02017, EC 1.17.4.1). Catalysed by ribonucleoside-diphosphate reductase alpha chain: BRCON_2121.
2. dADP => dATP. ATP + dADP <=> ADP + dATP (R01137, EC 2.7.4.6). Catalysed by nucleoside-diphosphate kinase: BRCON_2117.
3. New starting compound: GDP => dGDP. dGDP + Thioredoxin disulfide + H2O <=> GDP + Thioredoxin (R02019, EC 1.17.4.1). Catalysed by ribonucleoside-diphosphate reductase alpha chain: BRCON_2121.
4. dGDP => dGTP. ATP + dGDP <=> ADP + dGTP (R01857, EC 2.7.4.6). Catalysed by nucleoside-diphosphate kinase: BRCON_2117.
5. New starting compound: CDP => dCDP. dCDP + Thioredoxin disulfide + H2O <=> Thioredoxin + CDP (R02024, EC 1.17.4.1). Catalysed by ribonucleoside-diphosphate reductase alpha chain: BRCON_2121.
6. dCDP <=> dCTP. ATP + dCDP <=> ADP + dCTP (R02326, EC 2.7.4.6). Catalysed by nucleoside-diphosphate kinase: BRCON_2117.
7. New starting compound: UDP => dUDP. Reaction R02018 (BRCON_2121), as in step 1 of reaction sequence 3.
8. dUDP <=> dUTP. Reaction R02331 (BRCON_2117), as in step 2 of reaction sequence 3.

Further reactions
  5,6-Dihydrouracil <=> 3-Ureidopropionate. 5,6-Dihydrouracil + H2O <=> 3-Ureidopropionate (R02269, EC 3.5.2.2). Catalysed by dihydropyrimidinase: BRCON_2191.
  (R)-5,6-Dihydrothymine <=> (R)-3-Ureidoisobutyrate. (R)-5,6-Dihydrothymine + H2O <=> (R)-3-Ureidoisobutyrate (R03055, EC 3.5.2.2). Catalysed by dihydropyrimidinase: BRCON_2191.
  Uracil => UMP. UMP + Diphosphate <=> Uracil + 5-Phospho-alpha-D-ribose 1-diphosphate (R00966, EC 2.4.2.9). Catalysed by pyrimidine operon attenuation protein / uracil phosphoribosyltransferase: BRCON_0179.
  UMP => Uridine. UMP + H2O <=> Uridine + Orthophosphate (R00963, EC 3.1.3.5). Catalysed by 5'/3'-nucleotidase: BRCON_0369.
  Uridine => UMP. ATP + Uridine <=> ADP + UMP (R00964, EC 2.7.1.48). Catalysed by uridine kinase: BRCON_1044.
  Uracil <=> Pseudouridine 5'-phosphate. Uracil + D-Ribose 5-phosphate <=> Pseudouridine 5'-phosphate + H2O (R01055, EC 4.2.1.70). Catalysed by pseudouridylate synthase: BRCON_2170.
  Uridine => UMP. UTP + Uridine <=> UDP + UMP (R00967). Catalysed by uridine kinase: BRCON_1044.
  Uridine => UMP. GTP + Uridine <=> GDP + UMP (R00968, EC 2.7.1.48). Catalysed by uridine kinase: BRCON_1044.
  Uridine => UMP. ITP + Uridine <=> IDP + UMP (R00970). Catalysed by uridine kinase: BRCON_1044.
  Uridine <=> Uracil. Uridine + Orthophosphate <=> Uracil + alpha-D-Ribose 1-phosphate (R01876, EC 2.4.2.2). Catalysed by pyrimidine-nucleoside phosphorylase: BRCON_0373.
  Uridine => UMP. dGTP + Uridine <=> dGDP + UMP (R01880). Catalysed by uridine kinase: BRCON_1044.
  Uridine => UMP. dTTP + Uridine <=> dTDP + UMP (R02097). Catalysed by uridine kinase: BRCON_1044.
  Uridine => UMP. dCTP + Uridine <=> dCDP + UMP (R02327). Catalysed by uridine kinase: BRCON_1044.
  Uridine => UMP. dUTP + Uridine <=> dUDP + UMP (R02332). Catalysed by uridine kinase: BRCON_1044.
  dUMP => dUDP. ATP + dUMP <=> ADP + dUDP (R02098, EC 2.7.4.9). Catalysed by dTMP kinase: BRCON_0338.
  dUMP => Deoxyuridine. dUMP + H2O <=> Deoxyuridine + Orthophosphate (R02102, EC 3.1.3.5). Catalysed by 5'/3'-nucleotidase: BRCON_0369.
  Deoxyuridine => dUMP. ATP + Deoxyuridine <=> ADP + dUMP (R02099, EC 2.7.1.21). Catalysed by thymidine kinase: BRCON_1119.
  Deoxyuridine <=> Uracil. Deoxyuridine + Orthophosphate <=> Uracil + 2-Deoxy-D-ribose 1-phosphate (R02484, EC 2.4.2.2). Catalysed by pyrimidine-nucleoside phosphorylase: BRCON_0373.
  dTMP => Thymidine. dTMP + H2O <=> Thymidine + Orthophosphate (R01569, EC 3.1.3.5). Catalysed by 5'/3'-nucleotidase: BRCON_0369.
  Thymidine => dTMP. ATP + Thymidine <=> ADP + dTMP (R01567, EC 2.7.1.21). Catalysed by thymidine kinase: BRCON_1119.
  Thymidine <=> Thymine + 2-Deoxy-D-ribose 1-phosphate. Thymidine + Orthophosphate <=> Thymine + 2-Deoxy-D-ribose 1-phosphate (R01570, EC 2.4.2.2). Catalysed by pyrimidine-nucleoside phosphorylase: BRCON_0373.
  dTTP => dTMP. dTTP + H2O <=> dTMP + Diphosphate (R11323, EC 3.6.1.9, 3.6.1.-). Catalysed by nucleoside triphosphate diphosphatase: BRCON_1545; nucleoside triphosphate pyrophosphatase: BRCON_0414.
  UTP => UMP. UTP + H2O <=> UMP + Diphosphate (R00662, EC 3.6.1.9, 3.6.1.-). Catalysed by nucleoside triphosphate diphosphatase: BRCON_1545; nucleoside triphosphate pyrophosphatase: BRCON_0414.
  CTP => CMP. CTP + H2O <=> CMP + Diphosphate (R00515, EC 3.6.1.65, 3.6.1.9, 3.6.1.-). Catalysed by nucleoside triphosphate diphosphatase: BRCON_1545; nucleoside triphosphate pyrophosphatase: BRCON_0414; (d)CTP diphosphatase: BRCON_1511.
  Cytosine <=> Cytidine. Cytidine + Orthophosphate <=> Cytosine + alpha-D-Ribose 1-phosphate (R02296, EC 2.4.2.2). Catalysed by pyrimidine-nucleoside phosphorylase: BRCON_0373.
  Cytidine => CMP. ATP + Cytidine <=> ADP + CMP (R00513, EC 2.7.1.48). Catalysed by uridine kinase: BRCON_1044.
  CMP => Cytidine. CMP + H2O <=> Cytidine + Orthophosphate (R00511, EC 3.1.3.5). Catalysed by 5'/3'-nucleotidase: BRCON_0369.
  Cytidine => CMP. UTP + Cytidine <=> UDP + CMP (R00516). Catalysed by uridine kinase: BRCON_1044.
  CMP <=> CDP. ATP + CMP <=> ADP + CDP (R00512, EC 2.7.4.25). Catalysed by CMP/dCMP kinase: BRCON_0469.
  dCTP => dCMP. dCTP + H2O <=> dCMP + Diphosphate (R01668, EC 3.6.1.65). Catalysed by (d)CTP diphosphatase: BRCON_1511.
  dCMP => dUMP. dCMP + H2O <=> dUMP + Ammonia (R01663, EC 3.5.4.12). Catalysed by dCMP deaminase: BRCON_1958.
  dCMP => Deoxycytidine. dCMP + H2O <=> Deoxycytidine + Orthophosphate (R01664, EC 3.1.3.5). Catalysed by 5'/3'-nucleotidase: BRCON_0369.
  dCMP <=> dCDP. ATP + dCMP <=> ADP + dCDP (R01665, EC 2.7.4.25). Catalysed by CMP/dCMP kinase: BRCON_0469.
  2'-Deoxy-5-hydroxymethylcytidine-5'-diphosphate => 2'-Deoxy-5-hydroxymethylcytidine-5'-triphosphate. 2'-Deoxy-5-hydroxymethylcytidine-5'-diphosphate + ATP <=> 2'-Deoxy-5-hydroxymethylcytidine-5'-triphosphate + ADP (R00139, EC 2.7.4.6). Catalysed by nucleoside-diphosphate kinase: BRCON_2117.
  Deoxycytidine => Deoxyuridine. Deoxycytidine + H2O <=> Deoxyuridine + Ammonia (R02485, EC 3.5.4.5). Catalysed by cytidine deaminase: BRCON_2168.
  Cytidine => CMP. GTP + Cytidine <=> GDP + CMP (R00517, EC 2.7.1.48). Catalysed by uridine kinase: BRCON_1044.
  Cytidine => CMP. dATP + Cytidine <=> dADP + CMP (R01548). Catalysed by uridine kinase: BRCON_1044.
  Cytidine => Uridine. Cytidine + H2O <=> Uridine + Ammonia (R01878, EC 3.5.4.5). Catalysed by cytidine deaminase: BRCON_2168.
  Cytidine => CMP. dGTP + Cytidine <=> dGDP + CMP (R02091). Catalysed by uridine kinase: BRCON_1044.
  Cytidine => CMP. dCTP + Cytidine <=> dCDP + CMP (R02371). Catalysed by uridine kinase: BRCON_1044.
  Cytidine => CMP. dUTP + Cytidine <=> dUDP + CMP (R02372). Catalysed by uridine kinase: BRCON_1044.
  2',3'-Cyclic UMP => 3'-UMP. 2',3'-Cyclic UMP + H2O <=> 3'-UMP (R03538, EC 3.1.4.16). Catalysed by 2',3'-cyclic-nucleotide 2'-phosphodiesterase: BRCON_2749.
  3'-UMP => Uridine. 3'-UMP + H2O <=> Uridine + Orthophosphate (R01877, EC 3.1.3.6). Catalysed by 5'/3'-nucleotidase: BRCON_0369.
  2',3'-Cyclic CMP => 3'-CMP. 2',3'-Cyclic CMP + H2O <=> 3'-CMP (R03929, EC 3.1.4.16). Catalysed by 2',3'-cyclic-nucleotide 2'-phosphodiesterase: BRCON_2749.
  3'-CMP => Cytidine. 3'-CMP + H2O <=> Cytidine + Orthophosphate (R02370, EC 3.1.3.6). Catalysed by 5'/3'-nucleotidase: BRCON_0369.

Name of this pathway: Pyrimidine metabolism - Candidatus Sumerlaea chitinivorans
KEGG pathway schv00240
Class: Metabolism > Nucleotide metabolism

Modules complete in this genome
  Pyrimidine ribonucleotide biosynthesis, UMP => UDP/UTP,CDP/CTP (M00052)
